Various types of N-glycan biosynthesis - Ixodes scapularis (black-legged tick)
KEGG pathway isc00513
Organism: Ixodes scapularis (black-legged tick) (Eukaryotes > Animals > other Arthropods > Chelicerates)
Projected from a reference pathway through KEGG orthologs, so not all of it need apply to this organism.
Class: Metabolism > Glycan biosynthesis and metabolism

## Reactions
- (Glc)3 (GlcNAc)2 (Man)9 (PP-Dol)1 + Protein asparagine => Dolichyl diphosphate + (Glc)3 (GlcNAc)2 (Man)9 (Asn)1. Protein asparagine + G00008 <=> Dolichyl diphosphate + G00009 (R05976, EC 2.4.99.18). Catalysed by dolichyl-diphosphooligosaccharide---protein glycosyltransferase: Stt3A (115319911), Stt3B (8039949); dolichyl-diphosphooligosaccharide---protein glycosyltransferase subunit 2 (ribophorin II): OstDelta (115324651); dolichyl-diphosphooligosaccharide---protein glycosyltransferase subunit DAD1/OST2: Dad1 (8024391); dolichyl-diphosphooligosaccharide---protein glycosyltransferase subunit DDOST/WBP1: Ost48 (8029943); oligosaccharyltransferase complex subunit OSTC: 8028475; transmembrane protein 258: kud (8027925); dolichyl-diphosphooligosaccharide--protein glycosyltransferase subunit KCP2: 8032416.
- (GlcNAc)2 (Man)5 (Asn)1 => (GlcNAc)3 (Man)5 (Asn)1. UDP-N-acetyl-D-glucosamine + G00012 <=> UDP + G00013 (R05983, EC 2.4.1.101). Catalysed by alpha-1,3-mannosyl-glycoprotein beta-1,2-N-acetylglucosaminyltransferase: 8033489.
- (Gal)1 (GlcNAc)3 (LFuc)1 (Man)3 (Asn)1 => (Gal)1 (GlcNAc)2 (LFuc)1 (Man)3 (Asn)1. G13057 + H2O <=> N-Acetyl-D-glucosamine + G13058 (R09323, EC 3.2.1.52). Catalysed by hexosaminidase: 8032440.
- UDP-N-acetyl-D-glucosamine + N-Acetyl-D-glucosaminyldiphosphodolichol <=> UDP + N,N'-Chitobiosyldiphosphodolichol (R05970, EC 2.4.1.141). Catalysed by beta-1,4-N-acetylglucosaminyltransferase: Alg14 (8035557).
- Dolichyl phosphate D-mannose + G10596 <=> Dolichyl phosphate + G10597 (R06260, EC 2.4.1.260). Catalysed by alpha-1,6-mannosyltransferase: Alg12 (8037712).
